L-methionine biosynthesis via salvage pathway in Oceanibaculum indicum P24

Class: Amino-acid biosynthesis. Proteins placed by automatic annotation (unreviewed entries).

Sub-pathway: S-methyl-5-thio-alpha-D-ribose 1-phosphate from S-methyl-5'-thioadenosine (phosphorylase route)
Step 1 of 1: S-methyl-5'-thioadenosine phosphorylase (EC 2.4.2.28). Genes: mtnP (P24_12127, K2K984)
  S-methyl-5'-thioadenosine + phosphate = 5-(methylsulfanyl)-alpha-D-ribose 1-phosphate + adenine [RHEA:11852]

Sub-pathway: L-methionine from S-methyl-5-thio-alpha-D-ribose 1-phosphate
Step 1 of 6: S-methyl-5-thioribose-1-phosphate isomerase (EC 5.3.1.23). Genes: mtnA (P24_12202, K2K999)
  5-(methylsulfanyl)-alpha-D-ribose 1-phosphate = 5-(methylsulfanyl)-D-ribulose 1-phosphate [RHEA:19989]
  5-deoxy-alpha-D-ribose 1-phosphate = 5-deoxy-D-ribulose 1-phosphate [RHEA:61296]
